Glycogen biosynthesis in Atopobium minutum 10063974

Class: Glycan biosynthesis. Proteins placed by automatic annotation (unreviewed entries).

Member: glucose-1-phosphate adenylyltransferase (EC 2.7.7.27). Genes: glgC (HMPREF1091_00089, N2BQK8)
  alpha-D-glucose 1-phosphate + ATP + H(+) = ADP-alpha-D-glucose + diphosphate [RHEA:12120]
Member: starch synthase (EC 2.4.1.21). Genes: glgA (HMPREF1091_00087, N2C058)
  [(1->4)-alpha-D-glucosyl](n) + ADP-alpha-D-glucose = [(1->4)-alpha-D-glucosyl](n+1) + ADP + H(+) [RHEA:18189]
Other members. Genes: glgB (HMPREF1091_00091, N2BV99)
